# beta-Alanine metabolism - Halococcus dombrowskii
KEGG pathway hdo00410
Organism: Halococcus dombrowskii (Prokaryotes > Archaea > Methanobacteriota > Halococcus)
Projected from a reference pathway through KEGG orthologs, so not all of it need apply to this organism.
Class: Metabolism > Metabolism of other amino acids

[Reactions]
3-Oxopropanoate => Acetyl-CoA. 3-Oxopropanoate + CoA + NAD+ <=> Acetyl-CoA + CO2 + NADH + H+ (R00705, EC 1.2.1.18, 1.2.1.27). Catalysed by malonate-semialdehyde dehydrogenase (acetylating) / methylmalonate-semialdehyde dehydrogenase: MUK72_16620.
3-Oxopropanoate => Acetyl-CoA. 3-Oxopropanoate + CoA + NADP+ <=> Acetyl-CoA + CO2 + NADPH + H+ (R00706, EC 1.2.1.18). Catalysed by malonate-semialdehyde dehydrogenase (acetylating) / methylmalonate-semialdehyde dehydrogenase: MUK72_16620.
beta-Alanine <=> 3-Oxopropanoate. beta-Alanine + 2-Oxoglutarate <=> 3-Oxopropanoate + L-Glutamate (R00908, EC 2.6.1.19, 2.6.1.55). Catalysed by 4-aminobutyrate aminotransferase: MUK72_11270; taurine---2-oxoglutarate transaminase: MUK72_03385, MUK72_16615.
beta-Alanine => D-4'-Phosphopantothenate. ATP + (R)-4-Phosphopantoate + beta-Alanine <=> AMP + Diphosphate + D-4'-Phosphopantothenate (R09379, EC 6.3.2.36). Catalysed by 4-phosphopantoate---beta-alanine ligase: MUK72_05225.
L-Aspartate => beta-Alanine. L-Aspartate <=> beta-Alanine + CO2 (R00489, EC 4.1.1.11). Catalysed by aspartate 1-decarboxylase: MUK72_17160; tyrosine decarboxylase / aspartate 1-decarboxylase: mfnA (MUK72_05145).
5,6-Dihydrouracil <=> 3-Ureidopropionate. 5,6-Dihydrouracil + H2O <=> 3-Ureidopropionate (R02269, EC 3.5.2.2). Catalysed by dihydropyrimidinase: MUK72_06490, MUK72_06575.
3-Ureidopropionate <=> beta-Alanine. 3-Ureidopropionate + H2O <=> beta-Alanine + CO2 + Ammonia (R00905, EC 3.5.1.6). Catalysed by beta-ureidopropionase / N-carbamoyl-L-amino-acid hydrolase: MUK72_06480, MUK72_16570.
3-Aminopropanal => beta-Alanine. 3-Aminopropanal + NAD+ + H2O <=> beta-Alanine + NADH + H+ (R00904, EC 1.2.1.3). Catalysed by aldehyde dehydrogenase (NAD+): MUK72_08750, MUK72_10350, MUK72_11595.
4-Aminobutyraldehyde => 4-Aminobutanoate. 4-Aminobutyraldehyde + NAD+ + H2O <=> 4-Aminobutanoate + NADH + H+ (R02549, EC 1.2.1.3). Catalysed by aldehyde dehydrogenase (NAD+): MUK72_08750, MUK72_10350, MUK72_11595.
